Organism: Davidia involucrata
Source: MapMan bin assignment (PLAZA 5.0)

Genes assigned to this bin (1):
- Dinv24923

MapMan bin: RNA processing > organelle machinery > pre-mRNA splicing > plastidial RNA splicing > group-II intron splicing > RNA helicase (ISE2)
Identifier: 16.11.4.1.1.3
Parent bin: RNA processing > organelle machinery > pre-mRNA splicing > plastidial RNA splicing > group-II intron splicing
